TCA cycle II (plants and fungi)

Organism: Brassica rapa ssp. Pekinensis
Source: ChinesecabbageCyc enzyme list, placed on PMN pathways by enzyme name (computationally predicted pathway/genome database)

Identifier: PWY-5690
Synonyms: TCA cycle -- aerobic respiration; tricarboxylic acid cycle; citric acid cycle; Szent-Gyorgyi-Krebs cycle; Krebs cycle
Pathway class: TCA cycle
Part of: superpathway of cytosolic glycolysis (plants), pyruvate dehydrogenase and TCA cycle
Evidence in the reference record: computational

Summary (from the reference record of this pathway):
One of the main differences between the eukaryotic TCA cycle (described in this pathway) and the prokaryotic TCA cycle I (prokaryotic) is that the later contains an alternative route between (S)-malate and oxaloacetate, catalyzed by the enzyme malate:quinone oxidoreductase (EC 1.1.99.16). That enzyme is found in some bacteria, but is absence from most eukaryotes, in which the reaction is catalyzed only by the mitochondrial malate dehydrogenase (EC 1.1.1.37). Another difference concerns the enzyme isocitrate dehydrogenase. Prokaryotes possess only an isocitrate dehydrogenase (NADP-dependent) form, which supports both respiration via the TCA cycle and glutamate biosynthesis for anabolic reactions. Eukaryotes, on the other hand, have two types of the enzyme - NADP-dependent forms (EC 1.1.1.42) and NAD-dependent forms (EC 1.1.1.41). It has been shown that the NADP-dependent enzymes are involved primarily in glutamate biosynthesis, while the NAD-dependent enzymes are involved in respiration [PMID 2198251].

Reaction steps:
1. fumarate + H2O <=> (S)-malate (EC 4.2.1.2; FUMHYDR-RXN)
   enzyme: fumarase C, encoded by BRAA05G000370.3.5C, BRAANNG003280.3.5C, BRAA01G045460.3.5C
   follows step 9
2. (S)-malate + NAD+ <=> oxaloacetate + NADH + H+ (EC 1.1.1.37; MALATE-DEH-RXN)
   enzyme: malate dehydrogenase, encoded by BRAA03G011960.3.5C, BRAA09G020660.3.5C, BRAA04G017740.3.5C, BRAA10G031270.3.5C, BRAA05G017570.3.5C, BRAA10G002830.3.5C, BRAA10G014960.3.5C, BRAA10G016400.3.5C, BRAA06G001470.3.5C, BRAA06G009030.3.5C, BRAA06G020020.3.5C, BRAA06G025010.3.5C, BRAA06G034290.3.5C, BRAA07G000880.3.5C, BRAA07G028670.3.5C, BRAA02G003130.3.5C, BRAA02G004150.3.5C, BRAA08G001710.3.5C, BRAA02G011920.3.5C, BRAA08G035420.3.5C, BRAA03G004890.3.5C
3. acetyl-CoA + H2O + oxaloacetate => citrate + coenzyme A + H+ (EC 2.3.3.3, 2.3.3.16, 2.3.3.1; CITSYN-RXN)
   enzyme: citrate synthase, encoded by BRAA03G023450.3.5C, BRAA04G002300.3.5C, BRAA04G002830.3.5C, BRAA09G050830.3.5C, BRAA09G050840.3.5C, BRAA04G032320.3.5C, BRAA05G003160.3.5C, BRAA05G016170.3.5C, BRAA07G024410.3.5C
4. citrate <=> cis-aconitate + H2O (EC 4.2.1.3; ACONITATEDEHYDR-RXN)
   enzyme: aconitase, encoded by BRAA03G042560.3.5C, BRAA06G008300.3.5C, BRAA01G002700.3.5C, BRAA07G007270.3.5C, BRAA07G007280.3.5C, BRAA08G020020.3.5C, BRAA08G020980.3.5C
5. cis-aconitate + H2O <=> D-threo-isocitrate (EC 4.2.1.3; ACONITATEHYDR-RXN)
   enzyme: aconitase, encoded by BRAA03G042560.3.5C, BRAA06G008300.3.5C, BRAA01G002700.3.5C, BRAA07G007270.3.5C, BRAA07G007280.3.5C, BRAA08G020020.3.5C, BRAA08G020980.3.5C
6. NAD+ + D-threo-isocitrate => 2-oxoglutarate + NADH + CO2 (EC 1.1.1.286, 1.1.1.41; ISOCITRATE-DEHYDROGENASE-NAD+-RXN)
   enzyme: isocitrate dehydrogenase, encoded by BRAA03G006480.3.5C, BRAA10G032700.3.5C, BRAA05G037860.3.5C, BRAA01G003140.3.5C, BRAA06G023290.3.5C, BRAA07G003980.3.5C, BRAA07G024160.3.5C, BRAA07G032830.3.5C, BRAA02G000850.3.5C, BRAA02G017350.3.5C, BRAA08G015780.3.5C, BRAA08G021180.3.5C, BRAA02G026260.3.5C, BRAA03G000900.3.5C
7. 2-oxoglutarate + coenzyme A + NAD+ => succinyl-CoA + CO2 + NADH (EC 1.2.1.105; 2OXOGLUTARATEDEH-RXN)
   no enzyme is linked to this step in the database
8. succinyl-CoA + ADP + phosphate <=> succinate + coenzyme A + ATP (EC 6.2.1.5; SUCCCOASYN-RXN)
   enzyme: succinyl-CoA synthetase, encoded by BRAA09G013860.3.5C, BRAA03G044070.3.5C, BRAA10G030610.3.5C, BRAA07G000380.3.5C, BRAA02G002690.3.5C, BRAA03G003460.3.5C
9. an electron-transfer quinone + succinate [in] <=> an electron-transfer quinol + fumarate [in] (EC 1.3.5.1; RXN-14971; location: inner membrane (sensu Gram-negative Bacteria))
   enzyme: succinate dehydrogenase, encoded by BRAA09G003370.3.5C, BRAA09G009650.3.5C, BRAA03G024340.3.5C, BRAA10G031220.3.5C, BRAA05G001320.3.5C, BRAA05G018430.3.5C, BRAA10G006660.3.5C, BRAA06G005720.3.5C, BRAA06G019640.3.5C, BRAA06G030940.3.5C, BRAA06G039010.3.5C, BRAA07G017740.3.5C, BRAA07G020990.3.5C, BRAA08G005200.3.5C, BRAA02G039200.3.5C, BRAA02G046910.3.5C, BRAA02G047560.3.5C, BRAA08G033760.3.5C

Genes (78): BRAA05G000370.3.5C, BRAANNG003280.3.5C, BRAA01G045460.3.5C, BRAA03G011960.3.5C, BRAA09G020660.3.5C, BRAA04G017740.3.5C, BRAA10G031270.3.5C, BRAA05G017570.3.5C, BRAA10G002830.3.5C, BRAA10G014960.3.5C, BRAA10G016400.3.5C, BRAA06G001470.3.5C, BRAA06G009030.3.5C, BRAA06G020020.3.5C, BRAA06G025010.3.5C, BRAA06G034290.3.5C, BRAA07G000880.3.5C, BRAA07G028670.3.5C, BRAA02G003130.3.5C, BRAA02G004150.3.5C, BRAA08G001710.3.5C, BRAA02G011920.3.5C, BRAA08G035420.3.5C, BRAA03G004890.3.5C, BRAA03G023450.3.5C, BRAA04G002300.3.5C, BRAA04G002830.3.5C, BRAA09G050830.3.5C, BRAA09G050840.3.5C, BRAA04G032320.3.5C, BRAA05G003160.3.5C, BRAA05G016170.3.5C, BRAA07G024410.3.5C, BRAA03G042560.3.5C, BRAA06G008300.3.5C, BRAA01G002700.3.5C, BRAA07G007270.3.5C, BRAA07G007280.3.5C, BRAA08G020020.3.5C, BRAA08G020980.3.5C, BRAA03G006480.3.5C, BRAA10G032700.3.5C, BRAA05G037860.3.5C, BRAA01G003140.3.5C, BRAA06G023290.3.5C, BRAA07G003980.3.5C, BRAA07G024160.3.5C, BRAA07G032830.3.5C, BRAA02G000850.3.5C, BRAA02G017350.3.5C, BRAA08G015780.3.5C, BRAA08G021180.3.5C, BRAA02G026260.3.5C, BRAA03G000900.3.5C, BRAA09G013860.3.5C, BRAA03G044070.3.5C, BRAA10G030610.3.5C, BRAA07G000380.3.5C, BRAA02G002690.3.5C, BRAA03G003460.3.5C, BRAA09G003370.3.5C, BRAA09G009650.3.5C, BRAA03G024340.3.5C, BRAA10G031220.3.5C, BRAA05G001320.3.5C, BRAA05G018430.3.5C, BRAA10G006660.3.5C, BRAA06G005720.3.5C, BRAA06G019640.3.5C, BRAA06G030940.3.5C, BRAA06G039010.3.5C, BRAA07G017740.3.5C, BRAA07G020990.3.5C, BRAA08G005200.3.5C, BRAA02G039200.3.5C, BRAA02G046910.3.5C, BRAA02G047560.3.5C, BRAA08G033760.3.5C
